Organism: Homo sapiens
Category: Metabolite Pathway / Drug Action

## Summary
Pseudoephedrine is alpha and beta agonist used to treat nasal and sinus congestion as well as allergic rhinitis. It is in many cold and sinus medicines as well as allergy medicine. Pseudoephedrine's mechanism of action mainly occurs in the nose and sinuses. It primarily activates alpha adrenergic receptor 1A or 2A. Pseudoephedrine also inhibits sodium dependent noradrenaline receptors which prevents the reuptake of norepinephrine into the presynaptic neuron. This causes norepinephrine to accumulate in the synapse which also activates alpha adrenergic receptors. These receptors then activate the Gq protein cascade. This activates Phospolipase C which catalyzes Phosphatidylinositol 4,5-bisphosphate into Inositol 1,4,5-trisphosphate and Diacylglycerol. Diacylglycerol activates protain kinase C which activates the voltage-dependent calcium channel, allowing calcium to enter the cell. Inositol 1,4,5-trisphosphate activates Inositol 1,4,5-trisphosphate receptor on the sarcoplasmic reticulum which also allows calcium to enter the cell from the sarcoplasmic reticulum. This high concentration of calcium in the cytosol attaches to calmodulin which activates Myosin light chain kinase. This enzyme catalyzes Myosin light chain 3 into myosin LC-P which causes myosin to bind to actin and contract the muscle cell. The contraction of this smooth muscle causes the blood vessel to constrict. The contriction of blood vessels in the sinuses and nose lead to decongestion. Pseudophedrine also activates on beta receptors, and it inhibits sodium dependent dopamine and serotonin transporters, however not to the same effect or degree as it affects alpha receptors and the norepinephrine pathway.

## Reactions among these elements
1. Dopamine + Ascorbic acid + Oxygen => Norepinephrine + Dehydroascorbic acid + Water; catalyst: Dopamine beta-hydroxylase (DBH)

## Proteins
Inositol 1,4,5-trisphosphate receptor type 1 (ITPR1, Q14643); Protein kinase C alpha type (PRKCA, P17252); Voltage-dependent P/Q-type calcium channel subunit alpha-1A (CACNA1A, O00555); Voltage-dependent L-type calcium channel subunit beta-1 (CACNB1, Q02641); Voltage-dependent calcium channel subunit alpha-2/delta-2 (CACNA2D2, Q9NY47); Myosin light chain kinase, smooth muscle (MYLK, Q15746); Alpha-1A adrenergic receptor (ADRA1A, P35348); Sodium-dependent noradrenaline transporter (SLC6A2, P23975); Myosin light chain 3 (MYL3, P08590); Synaptic vesicular amine transporter (SLC18A2, Q05940); Voltage-dependent calcium channel subunit alpha-2/delta-1 (CACNA2D1, P54289); Voltage-dependent N-type calcium channel subunit alpha-1B (CACNA1B, Q00975); Calmodulin-1 (CALM1, P0DP23); Serine/threonine-protein phosphatase PP1-beta catalytic subunit (PPP1CB, P62140); Dopamine beta-hydroxylase (DBH, P09172)

## Compounds and other labels in the diagram
Activation; Ascorbic acid; Calcium; Copper; Dehydroascorbic acid; diacylglycerol; Dopamine; Inositol 1,4,5-trisphosphate; Magnesium; Manganese; Norepinephrine; Oxygen; Phosphatidylinositol 4,5-bisphosphate; Protein; Pseudoephedrine; Pyrroloquinoline quinone; Sodium; Water

## References
PMID 29126136, PMID 6385987, PMID 7925473, PMID 12508121, PMID 3417683, PMID 3357795, PMID 2789520, PMID 11118617, PMID 10760467, PMID 9628581, PMID 1019816

Pathway: Pseudoephedrine Action Pathway (SMP0125255, PW126799)